Hyaluronan biosynthesis in Ceuthmochares aereus

Class: Glycan biosynthesis. Proteins placed by automatic annotation (unreviewed entries).

Member: hyaluronan synthase (EC 2.4.1.212). Genes: Has2 (CEUAER_R01649, A0A7L4JUY3)
  [hyaluronan](n) + UDP-N-acetyl-alpha-D-glucosamine = N-acetyl-beta-D-glucosaminyl-(1->4)-[hyaluronan](n) + UDP + H(+) [RHEA:20465]
  N-acetyl-beta-D-glucosaminyl-(1->4)-[hyaluronan](n) + UDP-alpha-D-glucuronate = [hyaluronan](n+1) + UDP + H(+) [RHEA:12528]
